Organism: Oryza sativa ssp. indica
Source: MapMan bin assignment (PLAZA 5.0)

Lipoate synthase (1):
OsR498G0408686000.01

Lipoyltransferase (2):
OsR498G1222032800.01, OsR498G0305845000.01

MapMan bin: Coenzyme metabolism > lipoic acid biosynthesis
Identifier: 7.15
Parent bin: Coenzyme metabolism
Child terms with annotated genes: Coenzyme metabolism > lipoic acid biosynthesis > lipoate synthase (1); Coenzyme metabolism > lipoic acid biosynthesis > lipoyltransferase (2)
